SapurV1A.0015s0210 targets (part 1 of 5)
Salix purpurea, PlantRegMap

Method: promoter scan with the factor's binding motif, no further support

Genes with the motif in their promoter (7571):
SapurV1A.0312s0100, SapurV1A.0013s0110, SapurV1A.0162s0350, SapurV1A.0961s0160, SapurV1A.0130s0170, SapurV1A.0723s0050, SapurV1A.1790s0030, SapurV1A.0105s0200, SapurV1A.0261s0050, SapurV1A.0761s0120, SapurV1A.0704s0060, SapurV1A.1163s0010, SapurV1A.0081s0220, SapurV1A.2122s0030, SapurV1A.0034s0780, SapurV1A.3110s0030, SapurV1A.0035s0450, SapurV1A.0456s0280, SapurV1A.0192s0200, SapurV1A.1326s0070, SapurV1A.1525s0020, SapurV1A.0554s0040, SapurV1A.3472s0010, SapurV1A.0026s0060, SapurV1A.0364s0100,
SapurV1A.0005s0950, SapurV1A.0039s0320, SapurV1A.0056s0770, SapurV1A.0158s0320, SapurV1A.0073s0490, SapurV1A.1511s0020, SapurV1A.0038s0120, SapurV1A.0088s0060, SapurV1A.2723s0030, SapurV1A.0655s0130, SapurV1A.0268s0260, SapurV1A.0607s0130, SapurV1A.0251s0270, SapurV1A.0112s0050, SapurV1A.0449s0050, SapurV1A.0367s0180, SapurV1A.1090s0020, SapurV1A.3358s0010, SapurV1A.0261s0020, SapurV1A.0886s0020, SapurV1A.1308s0050, SapurV1A.0084s0330, SapurV1A.1878s0020, SapurV1A.0569s0140, SapurV1A.0351s0140,
SapurV1A.1665s0030, SapurV1A.0003s0800, SapurV1A.0013s0340, SapurV1A.0019s0840, SapurV1A.0486s0080, SapurV1A.4759s0020, SapurV1A.3288s0010, SapurV1A.0447s0170, SapurV1A.0416s0030, SapurV1A.0214s0250, SapurV1A.0070s0900, SapurV1A.1105s0120, SapurV1A.0730s0090, SapurV1A.1753s0010, SapurV1A.0619s0150, SapurV1A.0644s0010, SapurV1A.0001s0500, SapurV1A.0736s0110, SapurV1A.0034s0810, SapurV1A.0083s0310, SapurV1A.1172s0050, SapurV1A.0010s0500, SapurV1A.0147s0390, SapurV1A.0306s0140, SapurV1A.1237s0070,
SapurV1A.0790s0060, SapurV1A.0878s0030, SapurV1A.0960s0010, SapurV1A.0679s0020, SapurV1A.0442s0200, SapurV1A.1271s0080, SapurV1A.1167s0050, SapurV1A.0462s0060, SapurV1A.0869s0210, SapurV1A.0995s0060, SapurV1A.0005s0430, SapurV1A.0445s0220, SapurV1A.0476s0220, SapurV1A.4985s0020, SapurV1A.0767s0060, SapurV1A.0507s0160, SapurV1A.0547s0050, SapurV1A.0196s0310, SapurV1A.0037s0370, SapurV1A.3174s0020, SapurV1A.0843s0010, SapurV1A.0061s0320, SapurV1A.0032s0540, SapurV1A.0153s0470, SapurV1A.1133s0040,
SapurV1A.1262s0060, SapurV1A.0114s0400, SapurV1A.0668s0020, SapurV1A.0293s0110, SapurV1A.0831s0100, SapurV1A.0749s0020, SapurV1A.0014s0880, SapurV1A.0094s0020, SapurV1A.0014s0480, SapurV1A.0573s0120, SapurV1A.0045s0550, SapurV1A.0055s0190, SapurV1A.0110s0450, SapurV1A.0734s0080, SapurV1A.0001s1970, SapurV1A.0147s0070, SapurV1A.1056s0020, SapurV1A.0609s0200, SapurV1A.0910s0220, SapurV1A.0055s0340, SapurV1A.0066s0210, SapurV1A.0973s0100, SapurV1A.4363s0010, SapurV1A.0228s0310, SapurV1A.0537s0180,
SapurV1A.0361s0180, SapurV1A.0886s0070, SapurV1A.0114s0120, SapurV1A.1740s0010, SapurV1A.1780s0050, SapurV1A.0247s0080, SapurV1A.0472s0250, SapurV1A.0270s0090, SapurV1A.1248s0020, SapurV1A.0369s0390, SapurV1A.0274s0230, SapurV1A.0928s0110, SapurV1A.0668s0150, SapurV1A.1242s0020, SapurV1A.1897s0050, SapurV1A.0027s0170, SapurV1A.1142s0060, SapurV1A.0315s0060, SapurV1A.0797s0080, SapurV1A.0023s0430, SapurV1A.0340s0130, SapurV1A.1819s0050, SapurV1A.2003s0040, SapurV1A.0106s0210, SapurV1A.0565s0050,
SapurV1A.0009s0020, SapurV1A.0064s0180, SapurV1A.0206s0200, SapurV1A.0236s0320, SapurV1A.0375s0090, SapurV1A.0585s0060, SapurV1A.0406s0170, SapurV1A.0836s0110, SapurV1A.0011s0410, SapurV1A.0507s0260, SapurV1A.0481s0110, SapurV1A.1071s0080, SapurV1A.0042s0310, SapurV1A.0062s0440, SapurV1A.0123s0030, SapurV1A.1438s0050, SapurV1A.0514s0280, SapurV1A.1114s0030, SapurV1A.6868s0010, SapurV1A.0468s0250, SapurV1A.0499s0160, SapurV1A.0419s0210, SapurV1A.0213s0380, SapurV1A.0255s0230, SapurV1A.1334s0060,
SapurV1A.0666s0020, SapurV1A.0534s0010, SapurV1A.0033s0730, SapurV1A.0108s0110, SapurV1A.0828s0020, SapurV1A.0889s0020, SapurV1A.0150s0230, SapurV1A.0607s0260, SapurV1A.0093s0340, SapurV1A.0620s0100, SapurV1A.0057s0570, SapurV1A.0007s0140, SapurV1A.0116s0040, SapurV1A.0922s0010, SapurV1A.5615s0010, SapurV1A.0024s0240, SapurV1A.0163s0260, SapurV1A.0634s0100, SapurV1A.0003s0970, SapurV1A.0260s0210, SapurV1A.6844s0010, SapurV1A.0037s0320, SapurV1A.0043s0880, SapurV1A.0295s0330, SapurV1A.0005s0150,
SapurV1A.0306s0240, SapurV1A.0493s0090, SapurV1A.0316s0230, SapurV1A.0361s0280, SapurV1A.1077s0040, SapurV1A.3804s0020, SapurV1A.0344s0190, SapurV1A.0703s0170, SapurV1A.0549s0150, SapurV1A.0342s0170, SapurV1A.0038s0330, SapurV1A.5728s0010, SapurV1A.1127s0030, SapurV1A.0037s0700, SapurV1A.0539s0270, SapurV1A.1070s0110, SapurV1A.0225s0180, SapurV1A.0509s0050, SapurV1A.0246s0060, SapurV1A.1598s0010, SapurV1A.0211s0260, SapurV1A.0304s0080, SapurV1A.0534s0220, SapurV1A.0820s0080, SapurV1A.0994s0050,
SapurV1A.0611s0050, SapurV1A.0431s0090, SapurV1A.3735s0020, SapurV1A.0659s0070, SapurV1A.1752s0070, SapurV1A.0674s0010, SapurV1A.0138s0180, SapurV1A.0250s0160, SapurV1A.3272s0010, SapurV1A.0129s0100, SapurV1A.0062s0360, SapurV1A.0118s0090, SapurV1A.0760s0010, SapurV1A.3017s0040, SapurV1A.0442s0280, SapurV1A.0157s0150, SapurV1A.0215s0230, SapurV1A.0475s0070, SapurV1A.0629s0170, SapurV1A.0153s0150, SapurV1A.1681s0020, SapurV1A.0126s0230, SapurV1A.0519s0140, SapurV1A.1176s0140, SapurV1A.3177s0020,
SapurV1A.0366s0090, SapurV1A.1912s0030, SapurV1A.0049s0270, SapurV1A.0080s0340, SapurV1A.0691s0210, SapurV1A.0376s0050, SapurV1A.1607s0010, SapurV1A.0749s0130, SapurV1A.0146s0220, SapurV1A.0776s0030, SapurV1A.0063s0560, SapurV1A.0047s0030, SapurV1A.0225s0090, SapurV1A.0656s0130, SapurV1A.0372s0160, SapurV1A.0231s0130, SapurV1A.0142s0430, SapurV1A.0912s0010, SapurV1A.1102s0050, SapurV1A.0287s0160, SapurV1A.0027s0620, SapurV1A.0002s1180, SapurV1A.0135s0350, SapurV1A.0129s0460, SapurV1A.0117s0030,
SapurV1A.0277s0230, SapurV1A.0640s0100, SapurV1A.0173s0230, SapurV1A.0065s0250, SapurV1A.0192s0010, SapurV1A.0151s0020, SapurV1A.1187s0070, SapurV1A.0149s0190, SapurV1A.0184s0380, SapurV1A.0009s1400, SapurV1A.0974s0060, SapurV1A.0273s0240, SapurV1A.0779s0070, SapurV1A.5739s0010, SapurV1A.0642s0040, SapurV1A.0209s0140, SapurV1A.0923s0180, SapurV1A.0087s0040, SapurV1A.0005s1210, SapurV1A.0377s0140, SapurV1A.0650s0170, SapurV1A.0333s0040, SapurV1A.0348s0030, SapurV1A.2247s0020, SapurV1A.0202s0080,
SapurV1A.1153s0020, SapurV1A.0172s0260, SapurV1A.0901s0030, SapurV1A.0102s0270, SapurV1A.0030s0100, SapurV1A.0420s0080, SapurV1A.3653s0010, SapurV1A.0319s0040, SapurV1A.0024s0820, SapurV1A.0610s0090, SapurV1A.0980s0090, SapurV1A.1200s0060, SapurV1A.0090s0240, SapurV1A.0588s0030, SapurV1A.0066s0050, SapurV1A.0270s0150, SapurV1A.3070s0010, SapurV1A.0912s0040, SapurV1A.2199s0010, SapurV1A.5128s0010, SapurV1A.0039s0700, SapurV1A.0662s0080, SapurV1A.0178s0140, SapurV1A.0290s0210, SapurV1A.3188s0010,
SapurV1A.3746s0010, SapurV1A.0037s0680, SapurV1A.0593s0010, SapurV1A.0472s0190, SapurV1A.0051s0440, SapurV1A.0553s0030, SapurV1A.4779s0010, SapurV1A.0217s0030, SapurV1A.0004s1200, SapurV1A.0188s0470, SapurV1A.2550s0010, SapurV1A.0268s0170, SapurV1A.0025s0120, SapurV1A.0362s0320, SapurV1A.0931s0020, SapurV1A.0073s0500, SapurV1A.0595s0020, SapurV1A.3964s0010, SapurV1A.0201s0100, SapurV1A.0027s0960, SapurV1A.0537s0030, SapurV1A.0223s0210, SapurV1A.0115s0010, SapurV1A.0108s0300, SapurV1A.0001s0950,
SapurV1A.0514s0210, SapurV1A.0494s0130, SapurV1A.0387s0100, SapurV1A.1934s0040, SapurV1A.0122s0220, SapurV1A.0057s0150, SapurV1A.0072s0690, SapurV1A.0068s0640, SapurV1A.1029s0080, SapurV1A.0326s0430, SapurV1A.0192s0230, SapurV1A.0816s0020, SapurV1A.0027s0700, SapurV1A.1892s0030, SapurV1A.1392s0020, SapurV1A.1006s0030, SapurV1A.0388s0040, SapurV1A.0048s0110, SapurV1A.0044s0010, SapurV1A.0101s0290, SapurV1A.0062s0420, SapurV1A.0459s0040, SapurV1A.0417s0160, SapurV1A.7055s0010, SapurV1A.0240s0040,
SapurV1A.5059s0010, SapurV1A.0005s0960, SapurV1A.0091s0100, SapurV1A.0401s0220, SapurV1A.1120s0060, SapurV1A.0053s0770, SapurV1A.0269s0230, SapurV1A.1537s0050, SapurV1A.0316s0100, SapurV1A.2595s0030, SapurV1A.0039s0490, SapurV1A.0924s0060, SapurV1A.1491s0060, SapurV1A.0223s0190, SapurV1A.4702s0010, SapurV1A.0744s0190, SapurV1A.0015s0470, SapurV1A.0430s0130, SapurV1A.0326s0300, SapurV1A.0123s0310, SapurV1A.0022s0200, SapurV1A.4639s0020, SapurV1A.0164s0270, SapurV1A.0104s0080, SapurV1A.0452s0010,
SapurV1A.0038s0520, SapurV1A.1440s0010, SapurV1A.0144s0180, SapurV1A.0918s0010, SapurV1A.0261s0180, SapurV1A.0304s0280, SapurV1A.0077s0100, SapurV1A.0757s0010, SapurV1A.2621s0020, SapurV1A.0036s0050, SapurV1A.0310s0210, SapurV1A.0041s0340, SapurV1A.0226s0120, SapurV1A.0421s0010, SapurV1A.0219s0280, SapurV1A.0369s0100, SapurV1A.0642s0060, SapurV1A.0381s0110, SapurV1A.1981s0040, SapurV1A.0332s0130, SapurV1A.1169s0040, SapurV1A.1581s0040, SapurV1A.0774s0120, SapurV1A.0001s2190, SapurV1A.0044s0500,
SapurV1A.2776s0010, SapurV1A.0029s0420, SapurV1A.0252s0300, SapurV1A.5204s0010, SapurV1A.0517s0230, SapurV1A.0125s0230, SapurV1A.0720s0060, SapurV1A.0392s0180, SapurV1A.0152s0370, SapurV1A.0939s0010, SapurV1A.0044s0320, SapurV1A.0016s0160, SapurV1A.0831s0050, SapurV1A.1253s0060, SapurV1A.0070s0250, SapurV1A.0459s0080, SapurV1A.0126s0180, SapurV1A.0765s0050, SapurV1A.0089s0170, SapurV1A.0420s0060, SapurV1A.0321s0070, SapurV1A.0009s1170, SapurV1A.0095s0380, SapurV1A.0623s0090, SapurV1A.0642s0010,
SapurV1A.0015s0120, SapurV1A.1923s0040, SapurV1A.0261s0230, SapurV1A.0172s0190, SapurV1A.0003s0570, SapurV1A.0717s0050, SapurV1A.0869s0080, SapurV1A.0971s0140, SapurV1A.0631s0100, SapurV1A.0952s0010, SapurV1A.0070s0920, SapurV1A.0976s0100, SapurV1A.0448s0070, SapurV1A.1164s0120, SapurV1A.0362s0350, SapurV1A.2567s0020, SapurV1A.0723s0100, SapurV1A.0333s0030, SapurV1A.0041s0510, SapurV1A.0184s0370, SapurV1A.0047s0370, SapurV1A.1105s0060, SapurV1A.0994s0060, SapurV1A.0712s0090, SapurV1A.0517s0060,
SapurV1A.4852s0010, SapurV1A.2069s0030, SapurV1A.1256s0050, SapurV1A.0014s0610, SapurV1A.0894s0040, SapurV1A.0633s0090, SapurV1A.0069s0440, SapurV1A.1320s0020, SapurV1A.0242s0140, SapurV1A.0489s0170, SapurV1A.0191s0140, SapurV1A.0055s0170, SapurV1A.3457s0010, SapurV1A.0495s0150, SapurV1A.0411s0030, SapurV1A.0372s0260, SapurV1A.2281s0020, SapurV1A.1254s0050, SapurV1A.0028s0400, SapurV1A.0232s0060, SapurV1A.0545s0160, SapurV1A.0073s0050, SapurV1A.0128s0390, SapurV1A.0028s0170, SapurV1A.0803s0140,
SapurV1A.1018s0080, SapurV1A.0218s0170, SapurV1A.1148s0090, SapurV1A.0356s0040, SapurV1A.0080s0130, SapurV1A.0002s0860, SapurV1A.0134s0430, SapurV1A.0016s1020, SapurV1A.0278s0160, SapurV1A.0379s0250, SapurV1A.0091s0350, SapurV1A.0406s0060, SapurV1A.0077s0240, SapurV1A.0635s0180, SapurV1A.0382s0010, SapurV1A.1105s0050, SapurV1A.0085s0200, SapurV1A.0209s0070, SapurV1A.3541s0020, SapurV1A.0359s0080, SapurV1A.0056s0240, SapurV1A.0028s0230, SapurV1A.0250s0280, SapurV1A.0679s0170, SapurV1A.0762s0080,
SapurV1A.0775s0190, SapurV1A.1288s0040, SapurV1A.0039s0010, SapurV1A.1616s0050, SapurV1A.0344s0330, SapurV1A.2243s0030, SapurV1A.0201s0240, SapurV1A.0089s0090, SapurV1A.0860s0090, SapurV1A.0233s0210, SapurV1A.0158s0140, SapurV1A.0245s0050, SapurV1A.0055s0230, SapurV1A.0633s0290, SapurV1A.0043s0630, SapurV1A.0208s0070, SapurV1A.0881s0050, SapurV1A.0095s0120, SapurV1A.0316s0060, SapurV1A.0153s0010, SapurV1A.6276s0010, SapurV1A.0192s0130, SapurV1A.0009s0210, SapurV1A.0799s0030, SapurV1A.1202s0090,
SapurV1A.3885s0010, SapurV1A.0015s0200, SapurV1A.1501s0060, SapurV1A.3851s0010, SapurV1A.0825s0150, SapurV1A.3394s0020, SapurV1A.0888s0020, SapurV1A.0359s0260, SapurV1A.0643s0110, SapurV1A.1923s0020, SapurV1A.0514s0300, SapurV1A.1486s0040, SapurV1A.0158s0450, SapurV1A.0052s0830, SapurV1A.0375s0110, SapurV1A.4225s0010, SapurV1A.0798s0150, SapurV1A.0110s0400, SapurV1A.0124s0320, SapurV1A.0605s0070, SapurV1A.0075s0110, SapurV1A.0374s0180, SapurV1A.0356s0100, SapurV1A.0055s0080, SapurV1A.0023s0790,
SapurV1A.2068s0020, SapurV1A.0957s0140, SapurV1A.1328s0060, SapurV1A.0054s0540, SapurV1A.0001s2730, SapurV1A.1156s0110, SapurV1A.0717s0140, SapurV1A.0323s0050, SapurV1A.0164s0540, SapurV1A.7879s0010, SapurV1A.0225s0200, SapurV1A.0200s0350, SapurV1A.0480s0160, SapurV1A.0213s0080, SapurV1A.0570s0150, SapurV1A.1243s0060, SapurV1A.0104s0440, SapurV1A.0222s0320, SapurV1A.0019s0270, SapurV1A.1320s0010, SapurV1A.0880s0020, SapurV1A.0425s0290, SapurV1A.0005s1310, SapurV1A.0062s0300, SapurV1A.0314s0090,
SapurV1A.1451s0020, SapurV1A.0133s0130, SapurV1A.0152s0130, SapurV1A.0266s0150, SapurV1A.2558s0010, SapurV1A.0432s0020, SapurV1A.0853s0030, SapurV1A.2875s0010, SapurV1A.0356s0300, SapurV1A.1693s0030, SapurV1A.0901s0040, SapurV1A.0003s0880, SapurV1A.0032s0390, SapurV1A.0132s0230, SapurV1A.0115s0250, SapurV1A.0176s0430, SapurV1A.0089s0270, SapurV1A.0407s0170, SapurV1A.0267s0280, SapurV1A.0163s0100, SapurV1A.0115s0100, SapurV1A.0047s0100, SapurV1A.0598s0060, SapurV1A.0646s0020, SapurV1A.0185s0300,
SapurV1A.0646s0150, SapurV1A.0065s0520, SapurV1A.0014s0030, SapurV1A.0294s0260, SapurV1A.0270s0050, SapurV1A.0009s1110, SapurV1A.0322s0020, SapurV1A.0463s0160, SapurV1A.0430s0170, SapurV1A.0215s0370, SapurV1A.0458s0280, SapurV1A.2374s0030, SapurV1A.0065s0070, SapurV1A.0043s0960, SapurV1A.4099s0020, SapurV1A.0163s0350, SapurV1A.1899s0040, SapurV1A.2067s0010, SapurV1A.1981s0030, SapurV1A.0005s0080, SapurV1A.0661s0160, SapurV1A.0587s0160, SapurV1A.0036s0640, SapurV1A.1132s0010, SapurV1A.0166s0230,
SapurV1A.0024s0800, SapurV1A.0504s0160, SapurV1A.0296s0120, SapurV1A.0432s0230, SapurV1A.0095s0570, SapurV1A.2640s0030, SapurV1A.0850s0020, SapurV1A.1610s0030, SapurV1A.0058s0630, SapurV1A.0032s0430, SapurV1A.0825s0220, SapurV1A.0219s0030, SapurV1A.0100s0020, SapurV1A.0939s0070, SapurV1A.1122s0030, SapurV1A.2881s0020, SapurV1A.1868s0020, SapurV1A.0084s0500, SapurV1A.0196s0260, SapurV1A.0219s0070, SapurV1A.2050s0020, SapurV1A.0134s0040, SapurV1A.0500s0050, SapurV1A.0463s0010, SapurV1A.0090s0180,
SapurV1A.0743s0050, SapurV1A.0507s0210, SapurV1A.0527s0150, SapurV1A.0511s0240, SapurV1A.0690s0030, SapurV1A.1255s0070, SapurV1A.0447s0190, SapurV1A.0420s0250, SapurV1A.1210s0030, SapurV1A.1773s0040, SapurV1A.0002s0160, SapurV1A.0471s0030, SapurV1A.0548s0110, SapurV1A.4071s0020, SapurV1A.0278s0310, SapurV1A.0071s0190, SapurV1A.0378s0020, SapurV1A.0100s0200, SapurV1A.0017s0960, SapurV1A.0189s0080, SapurV1A.0348s0340, SapurV1A.0809s0130, SapurV1A.0584s0010, SapurV1A.0456s0180, SapurV1A.0322s0140,
SapurV1A.1278s0050, SapurV1A.0029s0110, SapurV1A.2021s0010, SapurV1A.0365s0040, SapurV1A.0056s0120, SapurV1A.3131s0010, SapurV1A.0710s0150, SapurV1A.1104s0010, SapurV1A.0391s0050, SapurV1A.0016s1260, SapurV1A.0091s0050, SapurV1A.0875s0040, SapurV1A.1272s0030, SapurV1A.0395s0100, SapurV1A.0052s0790, SapurV1A.0165s0110, SapurV1A.0061s0600, SapurV1A.0217s0210, SapurV1A.0239s0160, SapurV1A.1016s0090, SapurV1A.0081s0400, SapurV1A.1148s0040, SapurV1A.0168s0480, SapurV1A.0124s0080, SapurV1A.1381s0050,
SapurV1A.0029s0470, SapurV1A.3109s0030, SapurV1A.1122s0040, SapurV1A.0085s0050, SapurV1A.0673s0040, SapurV1A.0419s0340, SapurV1A.0523s0030, SapurV1A.0223s0110, SapurV1A.2696s0010, SapurV1A.0798s0120, SapurV1A.0090s0370, SapurV1A.0084s0600, SapurV1A.0718s0050, SapurV1A.0033s0720, SapurV1A.0059s0280, SapurV1A.0062s0280, SapurV1A.0613s0060, SapurV1A.0650s0090, SapurV1A.0014s0010, SapurV1A.0401s0200, SapurV1A.0036s0790, SapurV1A.0002s0570, SapurV1A.0939s0030, SapurV1A.0014s0920, SapurV1A.0167s0240,
SapurV1A.0836s0020, SapurV1A.4924s0010, SapurV1A.0035s0390, SapurV1A.0441s0290, SapurV1A.0389s0150, SapurV1A.0522s0010, SapurV1A.0155s0220, SapurV1A.0754s0030, SapurV1A.1471s0010, SapurV1A.2033s0030, SapurV1A.0870s0110, SapurV1A.0770s0070, SapurV1A.0026s0170, SapurV1A.0571s0040, SapurV1A.0800s0130, SapurV1A.0057s0560, SapurV1A.0354s0300, SapurV1A.0374s0350, SapurV1A.1228s0010, SapurV1A.2877s0010, SapurV1A.0888s0160, SapurV1A.0542s0200, SapurV1A.0129s0440, SapurV1A.0689s0080, SapurV1A.0834s0040,
SapurV1A.2370s0020, SapurV1A.0129s0280, SapurV1A.0053s0180, SapurV1A.0435s0060, SapurV1A.0011s0280, SapurV1A.0034s0360, SapurV1A.0910s0180, SapurV1A.0415s0190, SapurV1A.0062s0110, SapurV1A.0281s0160, SapurV1A.0643s0090, SapurV1A.1942s0040, SapurV1A.0022s0150, SapurV1A.0076s0450, SapurV1A.0270s0020, SapurV1A.0577s0270, SapurV1A.0147s0010, SapurV1A.0025s0110, SapurV1A.0254s0230, SapurV1A.0454s0140, SapurV1A.0886s0040, SapurV1A.0390s0220, SapurV1A.0129s0040, SapurV1A.0006s1490, SapurV1A.0024s0560,
SapurV1A.1988s0030, SapurV1A.2252s0010, SapurV1A.0016s0670, SapurV1A.0203s0210, SapurV1A.1067s0030, SapurV1A.0633s0160, SapurV1A.0490s0090, SapurV1A.0593s0030, SapurV1A.0038s0290, SapurV1A.0287s0080, SapurV1A.4164s0010, SapurV1A.0042s0650, SapurV1A.0169s0080, SapurV1A.0066s0190, SapurV1A.0125s0270, SapurV1A.0030s0140, SapurV1A.0949s0100, SapurV1A.0022s0550, SapurV1A.1921s0030, SapurV1A.0177s0350, SapurV1A.0062s0150, SapurV1A.0081s0580, SapurV1A.1195s0090, SapurV1A.0037s0190, SapurV1A.0090s0630,
SapurV1A.0415s0240, SapurV1A.0008s1120, SapurV1A.1228s0030, SapurV1A.0793s0080, SapurV1A.0203s0080, SapurV1A.0402s0120, SapurV1A.3843s0010, SapurV1A.0676s0050, SapurV1A.2202s0020, SapurV1A.0158s0220, SapurV1A.0162s0160, SapurV1A.0140s0460, SapurV1A.0252s0310, SapurV1A.0145s0440, SapurV1A.0529s0200, SapurV1A.0743s0060, SapurV1A.0502s0180, SapurV1A.0709s0040, SapurV1A.0180s0210, SapurV1A.0094s0190, SapurV1A.0424s0230, SapurV1A.2917s0010, SapurV1A.0890s0030, SapurV1A.0911s0100, SapurV1A.0449s0070,
SapurV1A.0547s0060, SapurV1A.0137s0060, SapurV1A.0625s0050, SapurV1A.0202s0310, SapurV1A.0728s0150, SapurV1A.0432s0260, SapurV1A.0703s0190, SapurV1A.0125s0510, SapurV1A.1836s0050, SapurV1A.3582s0030, SapurV1A.0024s0020, SapurV1A.0081s0160, SapurV1A.0086s0640, SapurV1A.0710s0080, SapurV1A.0003s0340, SapurV1A.0854s0010, SapurV1A.0070s0080, SapurV1A.0299s0190, SapurV1A.3550s0010, SapurV1A.1253s0140, SapurV1A.0372s0200, SapurV1A.1770s0010, SapurV1A.0155s0190, SapurV1A.0036s0380, SapurV1A.4113s0010,
SapurV1A.0035s0710, SapurV1A.1374s0040, SapurV1A.0177s0340, SapurV1A.0928s0040, SapurV1A.3372s0010, SapurV1A.0701s0130, SapurV1A.0302s0030, SapurV1A.0643s0180, SapurV1A.0097s0050, SapurV1A.0708s0020, SapurV1A.2921s0010, SapurV1A.0962s0150, SapurV1A.1070s0010, SapurV1A.0878s0160, SapurV1A.2305s0010, SapurV1A.0259s0260, SapurV1A.2516s0010, SapurV1A.2262s0020, SapurV1A.0702s0030, SapurV1A.0414s0080, SapurV1A.1495s0030, SapurV1A.0001s1110, SapurV1A.1208s0050, SapurV1A.0176s0270, SapurV1A.0105s0350,
SapurV1A.0706s0190, SapurV1A.0883s0050, SapurV1A.0085s0550, SapurV1A.0487s0140, SapurV1A.1265s0010, SapurV1A.0520s0060, SapurV1A.0007s1030, SapurV1A.5961s0010, SapurV1A.5905s0010, SapurV1A.0413s0100, SapurV1A.0128s0450, SapurV1A.0647s0030, SapurV1A.0405s0150, SapurV1A.0139s0370, SapurV1A.0131s0220, SapurV1A.0655s0180, SapurV1A.1408s0010, SapurV1A.0186s0110, SapurV1A.0080s0200, SapurV1A.0418s0270, SapurV1A.0271s0290, SapurV1A.1134s0140, SapurV1A.0017s0360, SapurV1A.0287s0070, SapurV1A.0120s0210,
SapurV1A.0482s0070, SapurV1A.0259s0200, SapurV1A.1048s0080, SapurV1A.0052s0620, SapurV1A.0077s0440, SapurV1A.0607s0180, SapurV1A.0233s0380, SapurV1A.0009s0780, SapurV1A.0032s0600, SapurV1A.0116s0250, SapurV1A.0223s0100, SapurV1A.0013s0630, SapurV1A.0169s0140, SapurV1A.0724s0060, SapurV1A.0251s0280, SapurV1A.0103s0200, SapurV1A.0105s0300, SapurV1A.0584s0030, SapurV1A.1108s0060, SapurV1A.0114s0480, SapurV1A.1447s0070, SapurV1A.0071s0720, SapurV1A.1686s0020, SapurV1A.1568s0050, SapurV1A.0114s0470,
SapurV1A.0027s0370, SapurV1A.0007s1170, SapurV1A.0996s0060, SapurV1A.0154s0080, SapurV1A.0682s0020, SapurV1A.0591s0080, SapurV1A.1116s0150, SapurV1A.1309s0040, SapurV1A.0151s0150, SapurV1A.0885s0060, SapurV1A.0570s0030, SapurV1A.0888s0150, SapurV1A.0074s0110, SapurV1A.0144s0300, SapurV1A.0736s0010, SapurV1A.0746s0060, SapurV1A.0136s0370, SapurV1A.0019s0420, SapurV1A.0700s0050, SapurV1A.0025s0600, SapurV1A.0575s0080, SapurV1A.0250s0050, SapurV1A.3034s0010, SapurV1A.0060s0330, SapurV1A.0217s0090,
SapurV1A.0016s0280, SapurV1A.1092s0150, SapurV1A.1290s0070, SapurV1A.0016s0220, SapurV1A.1854s0030, SapurV1A.0208s0060, SapurV1A.1668s0080, SapurV1A.1699s0030, SapurV1A.0620s0030, SapurV1A.0095s0090, SapurV1A.0620s0170, SapurV1A.0398s0220, SapurV1A.0299s0270, SapurV1A.5755s0010, SapurV1A.1610s0040, SapurV1A.0280s0110, SapurV1A.2380s0010, SapurV1A.0905s0040, SapurV1A.0015s0420, SapurV1A.0254s0060, SapurV1A.0491s0060, SapurV1A.0130s0040, SapurV1A.0557s0070, SapurV1A.0066s0480, SapurV1A.0027s0540,
SapurV1A.0267s0170, SapurV1A.2774s0010, SapurV1A.0356s0270, SapurV1A.0614s0050, SapurV1A.0043s0380, SapurV1A.0198s0390, SapurV1A.1044s0200, SapurV1A.0383s0020, SapurV1A.0208s0020, SapurV1A.0142s0390, SapurV1A.0577s0150, SapurV1A.0259s0050, SapurV1A.1012s0110, SapurV1A.0033s0460, SapurV1A.0921s0080, SapurV1A.0053s0720, SapurV1A.2349s0080, SapurV1A.0378s0010, SapurV1A.0845s0180, SapurV1A.0296s0240, SapurV1A.0117s0150, SapurV1A.0142s0070, SapurV1A.1800s0050, SapurV1A.0002s0720, SapurV1A.0630s0080,
SapurV1A.1530s0040, SapurV1A.0236s0160, SapurV1A.0051s0210, SapurV1A.0555s0080, SapurV1A.0380s0130, SapurV1A.0006s1070, SapurV1A.0220s0400, SapurV1A.0093s0460, SapurV1A.0021s0540, SapurV1A.0435s0130, SapurV1A.1049s0050, SapurV1A.0058s0510, SapurV1A.0281s0220, SapurV1A.0210s0190, SapurV1A.0070s0070, SapurV1A.1926s0050, SapurV1A.3800s0010, SapurV1A.0383s0160, SapurV1A.0021s0840, SapurV1A.0147s0330, SapurV1A.1104s0050, SapurV1A.0164s0450, SapurV1A.0960s0080, SapurV1A.0023s0450, SapurV1A.1534s0010,
SapurV1A.3052s0010, SapurV1A.1313s0080, SapurV1A.1669s0040, SapurV1A.2873s0020, SapurV1A.0130s0260, SapurV1A.0124s0510, SapurV1A.1546s0030, SapurV1A.0404s0180, SapurV1A.0729s0250, SapurV1A.0215s0120, SapurV1A.0013s0170, SapurV1A.1139s0050, SapurV1A.4792s0010, SapurV1A.0836s0120, SapurV1A.0608s0090, SapurV1A.1071s0090, SapurV1A.0874s0020, SapurV1A.0077s0130, SapurV1A.1975s0010, SapurV1A.5212s0010, SapurV1A.0868s0020, SapurV1A.0075s0260, SapurV1A.0257s0090, SapurV1A.0446s0090, SapurV1A.0237s0460,
SapurV1A.1744s0020, SapurV1A.0909s0070, SapurV1A.1555s0030, SapurV1A.0697s0140, SapurV1A.0502s0060, SapurV1A.1370s0060, SapurV1A.0208s0250, SapurV1A.0040s0230, SapurV1A.0390s0230, SapurV1A.0404s0290, SapurV1A.0084s0260, SapurV1A.5217s0010, SapurV1A.2689s0010, SapurV1A.0008s1110, SapurV1A.0008s0980, SapurV1A.1156s0010, SapurV1A.0488s0140, SapurV1A.0577s0160, SapurV1A.2510s0020, SapurV1A.1222s0020, SapurV1A.0386s0170, SapurV1A.1839s0070, SapurV1A.0067s0460, SapurV1A.0769s0020, SapurV1A.0472s0060,
SapurV1A.0790s0080, SapurV1A.0577s0030, SapurV1A.1340s0030, SapurV1A.0583s0060, SapurV1A.0774s0040, SapurV1A.0018s0540, SapurV1A.0465s0280, SapurV1A.0022s0010, SapurV1A.2716s0020, SapurV1A.0004s0090, SapurV1A.1105s0080, SapurV1A.0190s0100, SapurV1A.0277s0220, SapurV1A.3374s0030, SapurV1A.0220s0040, SapurV1A.0333s0290, SapurV1A.0090s0250, SapurV1A.0339s0020, SapurV1A.0258s0200, SapurV1A.1355s0080, SapurV1A.0773s0130, SapurV1A.0265s0060, SapurV1A.2443s0030, SapurV1A.0836s0040, SapurV1A.0197s0240,
SapurV1A.1050s0020, SapurV1A.0477s0060, SapurV1A.0943s0090, SapurV1A.0579s0050, SapurV1A.0337s0090, SapurV1A.4375s0010, SapurV1A.0256s0100, SapurV1A.0663s0010, SapurV1A.0004s0200, SapurV1A.0757s0060, SapurV1A.0292s0120, SapurV1A.0133s0460, SapurV1A.0038s0240, SapurV1A.0037s0410, SapurV1A.0030s0450, SapurV1A.2571s0020, SapurV1A.0597s0110, SapurV1A.0684s0150, SapurV1A.0666s0060, SapurV1A.0270s0190, SapurV1A.0481s0020, SapurV1A.1921s0020, SapurV1A.0875s0030, SapurV1A.0498s0050, SapurV1A.0043s0040,
SapurV1A.1034s0090, SapurV1A.0017s0350, SapurV1A.0198s0090, SapurV1A.0440s0060, SapurV1A.0014s1030, SapurV1A.0620s0160, SapurV1A.3292s0010, SapurV1A.3298s0010, SapurV1A.1659s0030, SapurV1A.0051s0400, SapurV1A.0115s0360, SapurV1A.0920s0140, SapurV1A.0387s0030, SapurV1A.0291s0150, SapurV1A.0470s0170, SapurV1A.0928s0090, SapurV1A.0784s0160, SapurV1A.0213s0110, SapurV1A.0038s0270, SapurV1A.0046s0360, SapurV1A.0289s0230, SapurV1A.1888s0050, SapurV1A.0634s0060, SapurV1A.1041s0040, SapurV1A.1803s0010,
SapurV1A.0067s0420, SapurV1A.0384s0110, SapurV1A.0937s0170, SapurV1A.2405s0020, SapurV1A.0334s0010, SapurV1A.0664s0020, SapurV1A.0452s0060, SapurV1A.1874s0040, SapurV1A.0693s0120, SapurV1A.0075s0010, SapurV1A.0220s0290, SapurV1A.3355s0020, SapurV1A.5545s0010, SapurV1A.1533s0120, SapurV1A.1468s0020, SapurV1A.1415s0050, SapurV1A.0302s0330, SapurV1A.0970s0040, SapurV1A.0985s0150, SapurV1A.0243s0060, SapurV1A.0045s0200, SapurV1A.0069s0400, SapurV1A.0695s0030, SapurV1A.4099s0010, SapurV1A.0271s0170,
SapurV1A.0446s0080, SapurV1A.0421s0030, SapurV1A.0329s0150, SapurV1A.0668s0040, SapurV1A.0968s0080, SapurV1A.1469s0050, SapurV1A.0208s0180, SapurV1A.0539s0160, SapurV1A.0615s0290, SapurV1A.0374s0290, SapurV1A.0331s0160, SapurV1A.0021s0970, SapurV1A.0052s0660, SapurV1A.0202s0110, SapurV1A.0296s0080, SapurV1A.1200s0020, SapurV1A.3637s0010, SapurV1A.0045s0690, SapurV1A.0046s0100, SapurV1A.3234s0010, SapurV1A.0053s0480, SapurV1A.1243s0030, SapurV1A.0100s0230, SapurV1A.0429s0060, SapurV1A.0495s0180,
SapurV1A.1090s0040, SapurV1A.1093s0060, SapurV1A.6995s0010, SapurV1A.0121s0130, SapurV1A.0023s0280, SapurV1A.1230s0070, SapurV1A.0661s0020, SapurV1A.1514s0030, SapurV1A.0133s0290, SapurV1A.0649s0020, SapurV1A.0085s0300, SapurV1A.0166s0400, SapurV1A.0013s0720, SapurV1A.0025s0830, SapurV1A.0117s0360, SapurV1A.0083s0190, SapurV1A.0036s0030, SapurV1A.1477s0040, SapurV1A.1901s0010, SapurV1A.0372s0070, SapurV1A.1748s0020, SapurV1A.0118s0350, SapurV1A.3450s0010, SapurV1A.2489s0030, SapurV1A.1770s0020,
SapurV1A.1536s0010, SapurV1A.1147s0050, SapurV1A.1979s0040, SapurV1A.0498s0130, SapurV1A.0681s0050, SapurV1A.0645s0080, SapurV1A.1520s0030, SapurV1A.0008s1010, SapurV1A.0079s0240, SapurV1A.0375s0240, SapurV1A.0717s0120, SapurV1A.0434s0080, SapurV1A.0040s0030, SapurV1A.0104s0200, SapurV1A.0209s0240, SapurV1A.2421s0050, SapurV1A.0152s0310, SapurV1A.0118s0370, SapurV1A.0451s0090, SapurV1A.1064s0070, SapurV1A.0021s0460, SapurV1A.4606s0010, SapurV1A.1227s0030, SapurV1A.0168s0360, SapurV1A.0958s0050,
SapurV1A.0083s0110, SapurV1A.0240s0160, SapurV1A.0065s0090, SapurV1A.0850s0010, SapurV1A.0550s0070, SapurV1A.0003s0440, SapurV1A.0220s0320, SapurV1A.0543s0090, SapurV1A.0075s0130, SapurV1A.1982s0010, SapurV1A.0019s0380, SapurV1A.1327s0020, SapurV1A.1916s0060, SapurV1A.0140s0370, SapurV1A.1118s0070, SapurV1A.3109s0010, SapurV1A.2085s0010, SapurV1A.0722s0220, SapurV1A.0980s0020, SapurV1A.0202s0010, SapurV1A.0001s0510, SapurV1A.1839s0020, SapurV1A.0168s0050, SapurV1A.0404s0190, SapurV1A.0006s0640,
SapurV1A.0200s0330, SapurV1A.0299s0170, SapurV1A.0943s0010, SapurV1A.0266s0360, SapurV1A.0890s0060, SapurV1A.0126s0070, SapurV1A.0047s0060, SapurV1A.0083s0060, SapurV1A.0442s0220, SapurV1A.0076s0120, SapurV1A.0009s1000, SapurV1A.0578s0130, SapurV1A.0365s0090, SapurV1A.0475s0020, SapurV1A.0058s0600, SapurV1A.0530s0140, SapurV1A.0480s0190, SapurV1A.0054s0420, SapurV1A.4021s0010, SapurV1A.1495s0060, SapurV1A.0629s0140, SapurV1A.1288s0050, SapurV1A.0274s0100, SapurV1A.0067s0020, SapurV1A.0953s0090,
SapurV1A.0112s0120, SapurV1A.0014s0870, SapurV1A.0978s0040, SapurV1A.1114s0040, SapurV1A.0406s0200, SapurV1A.2385s0020, SapurV1A.0409s0040, SapurV1A.0030s0190, SapurV1A.0187s0190, SapurV1A.0396s0020, SapurV1A.0971s0030, SapurV1A.0742s0150, SapurV1A.0248s0370, SapurV1A.0697s0080, SapurV1A.0918s0140, SapurV1A.0777s0140, SapurV1A.0211s0220, SapurV1A.0133s0230, SapurV1A.1245s0060, SapurV1A.0768s0010, SapurV1A.0082s0170, SapurV1A.0144s0050, SapurV1A.1730s0050, SapurV1A.1686s0030, SapurV1A.2092s0010,
SapurV1A.0115s0170, SapurV1A.1147s0040, SapurV1A.0118s0040, SapurV1A.0171s0090, SapurV1A.0360s0180, SapurV1A.0180s0060, SapurV1A.0785s0040, SapurV1A.0092s0510, SapurV1A.0195s0060, SapurV1A.0001s0750, SapurV1A.3041s0010, SapurV1A.1741s0050, SapurV1A.0603s0010, SapurV1A.3155s0030, SapurV1A.1664s0030, SapurV1A.0699s0110, SapurV1A.0248s0150, SapurV1A.0834s0140, SapurV1A.0134s0330, SapurV1A.1406s0020, SapurV1A.0033s0100, SapurV1A.0277s0290, SapurV1A.0089s0500, SapurV1A.0008s0110, SapurV1A.1134s0030,
SapurV1A.0188s0210, SapurV1A.0072s0040, SapurV1A.0313s0010, SapurV1A.0776s0090, SapurV1A.0079s0400, SapurV1A.2659s0010, SapurV1A.5237s0010, SapurV1A.0264s0450, SapurV1A.0216s0410, SapurV1A.0243s0200, SapurV1A.1542s0040, SapurV1A.0617s0010, SapurV1A.0407s0100, SapurV1A.0820s0090, SapurV1A.0139s0060, SapurV1A.3449s0030, SapurV1A.1241s0110, SapurV1A.0707s0130, SapurV1A.7156s0010, SapurV1A.1409s0050, SapurV1A.0146s0110, SapurV1A.0615s0270, SapurV1A.3462s0020, SapurV1A.0026s0330, SapurV1A.0010s0920,
SapurV1A.0700s0110, SapurV1A.0391s0140, SapurV1A.0567s0010, SapurV1A.3197s0020, SapurV1A.0500s0110, SapurV1A.0081s0190, SapurV1A.0842s0040, SapurV1A.2638s0030, SapurV1A.1543s0020, SapurV1A.0354s0290, SapurV1A.0029s0290, SapurV1A.0353s0160, SapurV1A.1797s0010, SapurV1A.3784s0010, SapurV1A.1381s0040, SapurV1A.1822s0040, SapurV1A.2019s0010, SapurV1A.0154s0100, SapurV1A.0345s0160, SapurV1A.0221s0110, SapurV1A.0410s0010, SapurV1A.0167s0090, SapurV1A.2224s0020, SapurV1A.4566s0010, SapurV1A.0015s0810,
SapurV1A.0219s0020, SapurV1A.0682s0090, SapurV1A.0652s0060, SapurV1A.0984s0040, SapurV1A.0598s0040, SapurV1A.0011s0570, SapurV1A.1361s0070, SapurV1A.0398s0160, SapurV1A.1061s0010, SapurV1A.0766s0110, SapurV1A.0594s0160, SapurV1A.0553s0070, SapurV1A.4102s0010, SapurV1A.0298s0080, SapurV1A.0001s2380, SapurV1A.1352s0050, SapurV1A.0620s0040, SapurV1A.0071s0010, SapurV1A.1587s0030, SapurV1A.0013s0890, SapurV1A.0282s0030, SapurV1A.0662s0040, SapurV1A.0803s0170, SapurV1A.0014s1100, SapurV1A.1057s0070,
SapurV1A.0794s0140, SapurV1A.0072s0470, SapurV1A.0033s0630, SapurV1A.0601s0180, SapurV1A.0347s0210, SapurV1A.0241s0030, SapurV1A.0762s0090, SapurV1A.0404s0260, SapurV1A.1086s0100, SapurV1A.1367s0010, SapurV1A.0709s0070, SapurV1A.0557s0180, SapurV1A.0004s0470, SapurV1A.0419s0140, SapurV1A.1209s0100, SapurV1A.0028s0710, SapurV1A.0811s0060, SapurV1A.0130s0430, SapurV1A.0405s0130, SapurV1A.0291s0020, SapurV1A.0115s0110, SapurV1A.0109s0100, SapurV1A.0283s0230, SapurV1A.1189s0020, SapurV1A.1889s0020,
SapurV1A.1377s0020, SapurV1A.0504s0300, SapurV1A.0107s0270, SapurV1A.0856s0050, SapurV1A.3012s0020, SapurV1A.0058s0690, SapurV1A.0500s0140, SapurV1A.0001s2880, SapurV1A.0155s0060, SapurV1A.0460s0210, SapurV1A.0011s0440, SapurV1A.1462s0030, SapurV1A.0092s0450, SapurV1A.0408s0100, SapurV1A.0256s0060, SapurV1A.0576s0110, SapurV1A.1500s0010, SapurV1A.3459s0010, SapurV1A.0527s0290, SapurV1A.0753s0070, SapurV1A.0259s0220, SapurV1A.0557s0290, SapurV1A.0182s0190, SapurV1A.0053s0520, SapurV1A.1114s0050,
SapurV1A.0302s0100, SapurV1A.0035s0670, SapurV1A.0663s0080, SapurV1A.0742s0130, SapurV1A.0112s0020, SapurV1A.0273s0080, SapurV1A.0053s0190, SapurV1A.0368s0180, SapurV1A.0063s0420, SapurV1A.0266s0510, SapurV1A.0847s0030, SapurV1A.0629s0160, SapurV1A.0133s0030, SapurV1A.0048s0050, SapurV1A.0490s0030, SapurV1A.0579s0110, SapurV1A.4849s0010, SapurV1A.0156s0130, SapurV1A.0741s0090, SapurV1A.0626s0250, SapurV1A.0280s0290, SapurV1A.0012s0870, SapurV1A.0499s0180, SapurV1A.0185s0290, SapurV1A.0055s0010
